DNA replication in Bifidobacterium boum

Class: Genetic information processing. Proteins placed by automatic annotation (unreviewed entries).

Member: ribonucleoside-diphosphate reductase (EC 1.17.4.1). Genes: BBOU_1017 (A0A086ZKJ6), BBOU_1018 (A0A086ZKJ7)
  a 2'-deoxyribonucleoside 5'-diphosphate + [thioredoxin]-disulfide + H2O = a ribonucleoside 5'-diphosphate + [thioredoxin]-dithiol [RHEA:23252]
